EMBL GEMs Muricauda zhangzhouensis CGMCC 1 11028: Pentose phosphate pathway
Organism: Muricauda zhangzhouensis CGMCC 1 11028
11 reactions and 11 genes.
The model file names no subsystems; reactions are grouped by the subsystem or pathway that their identifiers have in BiGG, VMH, KEGG or MetaCyc, so a group may be only a fragment of its pathway.

- NADP+ + Beta D glucose 6 phosphate => 6-phospho-D-glucono-1,5-lactone + H+ + NADPH in the cytosol. Beta-D-Glucose-6-phosphate NADP+ 1-oxoreductase (EC 1.1.1.49), encoded by WP_090295255.1.
- D-Glucose 6-phosphate + NADP+ <=> 6-phospho-D-glucono-1,5-lactone + H+ + NADPH in the cytosol. Glucose 6-phosphate dehydrogenase (EC 1.1.1.49), encoded by WP_090295255.1.
- 6-phospho-D-glucono-1,5-lactone + H2O => 6-Phospho-D-gluconate + H+ in the cytosol. 6-phosphogluconolactonase (EC 3.1.1.31), encoded by WP_090292615.1 or WP_090295257.1.
- 6-Phospho-D-gluconate + NADP+ => CO2 + NADPH + D-Ribulose 5-phosphate in the cytosol. Phosphogluconate dehydrogenase (EC 1.1.1.44), encoded by WP_090295253.1.
- D-Ribulose 5-phosphate <=> D-Xylulose 5-phosphate in the cytosol. Ribulose 5-phosphate 3-epimerase (EC 5.1.3.1), encoded by WP_090293574.1.
- Alpha-D-Ribose 5-phosphate + D-Xylulose 5-phosphate <=> Glyceraldehyde 3-phosphate + Sedoheptulose 7-phosphate in the cytosol. Transketolase (EC 2.2.1.1), encoded by WP_090299403.1 and WP_090299406.1.
- Glyceraldehyde 3-phosphate + Sedoheptulose 7-phosphate <=> D-Erythrose 4-phosphate + D-Fructose 6-phosphate in the cytosol. Transaldolase (EC 2.2.1.2), encoded by WP_090295658.1.
- Sedoheptulose 1,7-bisphosphate <=> Dihydroxyacetone phosphate + D-Erythrose 4-phosphate in the cytosol. Sedoheptulose 1,7-bisphosphate D-glyceraldehyde-3-phosphate-lyase (EC 4.1.2.13), encoded by WP_090293581.1.
- D-Erythrose 4-phosphate + D-Xylulose 5-phosphate <=> D-Fructose 6-phosphate + Glyceraldehyde 3-phosphate in the cytosol. Transketolase (EC 2.2.1.1), encoded by WP_090299403.1 and WP_090299406.1.
- ATP + Sedoheptulose 7-phosphate => ADP + H+ + Sedoheptulose 1,7-bisphosphate in the cytosol. Phosphofructokinase (s7p) (EC 2.7.1.11), encoded by WP_090298720.1.
- Alpha-D-Ribose 5-phosphate <=> D-Ribulose 5-phosphate in the cytosol. Ribose-5-phosphate isomerase (EC 5.3.1.6), encoded by WP_090292333.1.

Genes: WP_090293581.1, WP_090295255.1, WP_090295253.1, WP_090298720.1, WP_090292615.1, WP_090295257.1, WP_090293574.1, WP_090292333.1, WP_090295658.1, WP_090299403.1, WP_090299406.1